Pyridoxal 5'-phosphate biosynthesis in Neobacillus notoginsengisoli

Class: Cofactor biosynthesis. Proteins placed by automatic annotation (unreviewed entries).

Member: pyridoxal 5'-phosphate synthase (glutamine hydrolyzing) (EC 4.3.3.6). Genes: pdxS (D1B31_22950, A0A417YE45)
  aldehydo-D-ribose 5-phosphate + D-glyceraldehyde 3-phosphate + L-glutamine = pyridoxal 5'-phosphate + L-glutamate + phosphate + 3 H2O + H(+) [RHEA:31507]
Member: pyridoxal 5'-phosphate synthase (glutamine hydrolyzing) (EC 4.3.3.6); glutaminase (EC 3.5.1.2). Genes: pdxT (D1B31_22945, A0A417YE51)
  aldehydo-D-ribose 5-phosphate + D-glyceraldehyde 3-phosphate + L-glutamine = pyridoxal 5'-phosphate + L-glutamate + phosphate + 3 H2O + H(+) [RHEA:31507]
  L-glutamine + H2O = L-glutamate + NH4(+) [RHEA:15889]
